L-threonine biosynthesis in Moorena bouillonii PNG

Class: Amino-acid biosynthesis. Proteins placed by automatic annotation (unreviewed entries).

Sub-pathway: L-threonine from L-aspartate
Step 1 of 5: aspartate kinase (EC 2.7.2.4). Genes: BJP37_10775 (A0A1U7N0H5), BJP37_31110 (A0A1U7NA40)
  L-aspartate + ATP = 4-phospho-L-aspartate + ADP [RHEA:23776]
Step 2 of 5: aspartate-semialdehyde dehydrogenase (EC 1.2.1.11). Genes: asd (BJP37_21265, A0A1U7N5F0)
  L-aspartate 4-semialdehyde + phosphate + NADP(+) = 4-phospho-L-aspartate + NADPH + H(+) [RHEA:24284]
Step 3 of 5: homoserine dehydrogenase (EC 1.1.1.3). Genes: BJP37_19880 (A0A1U7N4S1)
  L-homoserine + NADP(+) = L-aspartate 4-semialdehyde + NADPH + H(+) [RHEA:15761]
Step 4 of 5: homoserine kinase (EC 2.7.1.39). Genes: thrB (BJP37_10450, A0A1U7N0H7)
  L-homoserine + ATP = O-phospho-L-homoserine + ADP + H(+) [RHEA:13985]
Step 5 of 5: threonine synthase (EC 4.2.3.1). Genes: BJP37_14660 (A0A1U7NBI0)
  O-phospho-L-homoserine + H2O = L-threonine + phosphate [RHEA:10840]
